Organism: Gilliamella intestini. Proteins placed by automatic annotation (unreviewed entries).

Member: thymidylate synthase (EC 2.1.1.45). Genes: thyA (GA0061080_104513, A0A1C4CQ23)
  dUMP + (6R)-5,10-methylene-5,6,7,8-tetrahydrofolate = 7,8-dihydrofolate + dTMP [RHEA:12104]

Pathway: dTTP biosynthesis (pyrimidine metabolism) in Gilliamella intestini.
